L-threonine biosynthesis in Dictyobacter kobayashii

Class: Amino-acid biosynthesis. Proteins placed by automatic annotation (unreviewed entries).

Sub-pathway: L-threonine from L-aspartate
Step 1 of 5: aspartate kinase (EC 2.7.2.4). Genes: KDK_16250 (A0A402AFG5)
  L-aspartate + ATP = 4-phospho-L-aspartate + ADP [RHEA:23776]
Step 3 of 5: homoserine dehydrogenase (EC 1.1.1.3). Genes: thrA (KDK_04280, A0A402AC23), KDK_40940 (A0A402AMN0)
  L-homoserine + NADP(+) = L-aspartate 4-semialdehyde + NADPH + H(+) [RHEA:15761]
Step 4 of 5: homoserine kinase (EC 2.7.1.39). Genes: KDK_42460 (A0A402AMW4)
  L-homoserine + ATP = O-phospho-L-homoserine + ADP + H(+) [RHEA:13985]
Step 5 of 5: threonine synthase (EC 4.2.3.1). Genes: thrC (KDK_77640, A0A402AY22)
  O-phospho-L-homoserine + H2O = L-threonine + phosphate [RHEA:10840]
